Organism: Halomicrobium zhouii. Proteins placed by automatic annotation (unreviewed entries).

Sub-pathway: L-homocysteine from S-adenosyl-L-homocysteine
Step 1 of 1: adenosylhomocysteinase (EC 3.13.2.1). Genes: ahcY (SAMN05216559_3939, A0A1I6M808)
  S-adenosyl-L-homocysteine + H2O = L-homocysteine + adenosine [RHEA:21708]

Pathway: L-homocysteine biosynthesis (amino-acid biosynthesis) in Halomicrobium zhouii.
